Phagosome - Kryptolebias marmoratus (mangrove rivulus)
KEGG pathway kmr04145
Organism: Kryptolebias marmoratus (mangrove rivulus) (Eukaryotes > Animals > Fishes > other Teleostei)
The steps and any description are KEGG's general ones. This genome's genes are matched to them by orthology.
Class: Cellular Processes > Transport and catabolism

Phagocytosis is the process of taking in relatively large particles by a cell, and is a central mechanism in the tissue remodeling, inflammation, and defense against infectious agents. A phagosome is formed when the specific receptors on the phagocyte surface recognize ligands on the particle surface. After formation, nascent phagosomes progressively acquire digestive characteristics. This maturation of phagosomes involves regulated interaction with the other membrane organelles, including recycling endosomes, late endosomes and lysosomes. The fusion of phagosomes and lysosomes releases toxic products that kill most bacteria and degrade them into fragments. However, some bacteria have strategies to escape the bactericidal mechanisms associated with phagocytosis and survive within host phagocytes.

Interactions and regulation (reference wiring, genes placed by orthology)
* Key: -> activation, -| inhibition, => induced expression, =| repressed expression, --- binding, -+- dissociation, ..> indirect effect, -/- lost interaction, ... state change.
* the complex of eea1 + rab5aa group (rab5aa, rab5b, rab5c, 108249324 [RAB5A], 108245972 [RAB5C]) --- pik3c3
* the complex of dync1h1 group (dync1h1, dync2h1, dync1li1, dync1li2) + rab7a/108235796 [RAB7A]/si:dkey-13a21.4 + rilp --- the complex of tuba1c group (tuba1c, tuba5, 108228966 [TUBA], 108234222 [TUBA], 108236391 [TUBA], 108237630 [TUBA], 108240406 [TUBA], 108240407 [TUBA], 108240438 [TUBA], 108247626 [TUBA], 108247966 [TUBA], 108249182 [TUBA], 108251018 [TUBA], 108251627 [TUBA]) + tubb5 group (tubb5, tubb2b, 108241492 [TUBB], 108241762 [TUBB], 108251789 [TUBB])
* tuba1c group --- tubb5 group

Genes
* pik3c3 (108245939): phosphatidylinositol 3-kinase catalytic subunit type 3 isoform X1 [K00914; EC 2.7.1.137]
* pikfyve (108238853): 1-phosphatidylinositol 3-phosphate 5-kinase isoform X1 [K00921; EC 2.7.1.150]
* pik3cd (108236692): phosphatidylinositol 4,5-bisphosphate 3-kinase catalytic subunit delta isoform [K00922; EC 2.7.1.153]
* 108238323: phosphatidylinositol 4,5-bisphosphate 3-kinase catalytic subunit alpha isoform [K00922; EC 2.7.1.153]
* 108238424: phosphatidylinositol 4,5-bisphosphate 3-kinase catalytic subunit alpha isoform [K00922; EC 2.7.1.153]
* pik3cb (108239366): phosphatidylinositol 4,5-bisphosphate 3-kinase catalytic subunit beta isoform [K00922; EC 2.7.1.153]
* zgc:158659 (108248584): phosphatidylinositol 4,5-bisphosphate 3-kinase catalytic subunit alpha isoform [K00922; EC 2.7.1.153]
* 108229139: alkaline phosphatase-like [K01077; EC 3.1.3.1]
* 108231673: alkaline phosphatase-like [K01077; EC 3.1.3.1]
* alpi.2 (108234254): intestinal-type alkaline phosphatase [K01077; EC 3.1.3.1]
* alpi.1 (108234270): alkaline phosphatase, intestinal, tandem duplicate 1 isoform X1 [K01077; EC 3.1.3.1]
* alp3 (108248287): alkaline phosphatase, tissue-nonspecific isozyme [K01077; EC 3.1.3.1]
* 119616561: alkaline phosphatase-like [K01077; EC 3.1.3.1]
* ctsba (108237382): cathepsin B [K01363; EC 3.4.22.1]
* 108240069: cathepsin B [K01363; EC 3.4.22.1]
* ctsl.1 (108232067): cathepsin L.1 [K01365; EC 3.4.22.15]
* cts12 (108243365): procathepsin L [K01365; EC 3.4.22.15]
* 108245870: procathepsin L [K01365; EC 3.4.22.15]
* 108245871: procathepsin L [K01365; EC 3.4.22.15]
* ctss2.1 (108243190): cathepsin S, ortholog2, tandem duplicate 1 [K01368; EC 3.4.22.27]
* ctsk (108243181): cathepsin K [K01371; EC 3.4.22.38]
* napsa (108236192): napsin-A [K01379; EC 3.4.23.5]
* mmp9 (108236720): matrix metalloproteinase-9 [K01403; EC 3.4.24.35]
* dnm1a (108230982): dynamin-1a isoform X1 [K01528; EC 3.6.5.5]
* dnm3b (108238291): dynamin-3 [K01528; EC 3.6.5.5]
* dnm3a (108243404): dynamin 3a [K01528; EC 3.6.5.5]
* 108248097: dynamin-1-like isoform X1 [K01528; EC 3.6.5.5]
* atp6v1h (108232937): V-type H+-transporting ATPase subunit H [K02144]
* atp6v1ab (108230230): V-type proton ATPase catalytic subunit A [K02145; EC 7.1.2.2]
* 108236878: V-type proton ATPase catalytic subunit A-like [K02145; EC 7.1.2.2]
* atp6v0d1 (108242092): V-type H+-transporting ATPase subunit d [K02146]
* 108248540: V-type H+-transporting ATPase subunit d [K02146]
* atp6v1b2a (108239171): V-type H+-transporting ATPase subunit B [K02147]
* atp6v1b2b (108242569): V-type H+-transporting ATPase subunit B [K02147]
* 108234181: V-type H+-transporting ATPase subunit C [K02148]
* atp6v1c1b (108237864): V-type H+-transporting ATPase subunit C [K02148]
* atp6v1c2 (108245084): V-type H+-transporting ATPase subunit C [K02148]
* atp6v1d (108233517): V-type H+-transporting ATPase subunit D [K02149]
* atp6v1e1b (108233293): V-type H+-transporting ATPase subunit E [K02150]
* atp6v1e1a (108237511): V-type H+-transporting ATPase subunit E [K02150]
* atp6v1g1 (108229117): V-type H+-transporting ATPase subunit G [K02152]
* atp6v0e1 (108245798): V-type H+-transporting ATPase subunit e [K02153]
* atp6v0e2 (108246298): V-type H+-transporting ATPase subunit e [K02153]
* atp6v0a2a (108232729): V-type H+-transporting ATPase subunit a [K02154]
* atp6v0a2b (108234644): V-type H+-transporting ATPase subunit a [K02154]
* tcirg1b (108242317): V-type H+-transporting ATPase subunit a [K02154]
* atp6v0a1a (108243810): V-type H+-transporting ATPase subunit a [K02154]
* 108245167: V-type H+-transporting ATPase subunit a [K02154]
* atp6v0cb (108237137): V-type H+-transporting ATPase 16kDa proteolipid subunit [K02155]
* atp6v0ca (108242915): V-type H+-transporting ATPase 16kDa proteolipid subunit [K02155]
* 108234365: phosphatidylinositol 3-kinase regulatory subunit gamma isoform X1 [K02649]
* 108238336: phosphatidylinositol 3-kinase regulatory subunit gamma isoform X1 [K02649]
* pik3r2 (108244850): phosphatidylinositol 3-kinase regulatory subunit beta [K02649]
* 108245882: phosphatidylinositol 3-kinase regulatory subunit alpha [K02649]
* pik3r3b (108247561): phosphoinositide-3-kinase, regulatory subunit 3b (gamma) isoform X1 [K02649]
* pik3r1 (108250884): phosphatidylinositol 3-kinase regulatory subunit alpha isoform X1 [K02649]
* atp6v0b (108241629): V-type H+-transporting ATPase 21kDa proteolipid subunit [K03661]
* atp6ap1b (108237580): V-type H+-transporting ATPase S1 subunit [K03662]
* atp6ap1a (119617287): V-type H+-transporting ATPase S1 subunit [K03662]
* 108241457: complement component 3 [K03990]
* 108246984: mannose-binding protein C [K03991]
* 108239271: ras-related C3 botulinum toxin substrate 1 [K04392]
* 108242888: dynactin 1 [K04648]
* dctn1b (108251105): dynactin 1 [K04648]
* thbs4b (108231080): thrombospondin-4-B [K04659]
* thbs2a (108234122): thrombospondin-2 isoform X1 [K04659]
* comp (108234395): cartilage oligomeric matrix protein isoform X2 [K04659]
* thbs4a (108234411): thrombospondin-4a [K04659]
* 108249000: thrombospondin-2 [K04659]
* thbs3a (108251417): thrombospondin-3a isoform X2 [K04659]
* cftr (108239387): cystic fibrosis transmembrane conductance regulator [K05031; EC 5.6.1.6]
* tlr1 (108242331): toll-like receptor 1 [K05398]
* tap1 (108245991): antigen peptide transporter 1 [K05653; EC 7.4.2.14]
* tap2a (108242643): antigen peptide transporter 2a [K05654; EC 7.4.2.14]
* tap2t (108250652): antigen peptide transporter 2 [K05654; EC 7.4.2.14]
* actb2 (108236185): actin, cytoplasmic 2 [K05692]
* actb1 (108244554): actin, cytoplasmic 1 [K05692]
* 108245850: actin, cytoplasmic-like [K05692]
* 108243855: integrin beta 1 [K05719]
* itgb1a (108245194): integrin beta 1 [K05719]
* syk (108246454): tyrosine-protein kinase SYK isoform X1 [K05855; EC 2.7.10.2]
* cd36 (108233190): CD36 antigen [K06259]
* 108237264: integrin alpha-M [K06461]
* 108249108: integrin alpha-M-like [K06461]
* 108249115: integrin alpha-M-like [K06461]
* itgb2 (108238776): integrin beta 2 [K06464]
* 112449806: low affinity immunoglobulin gamma Fc receptor II-a [K06472]
* itga2.2 (108233632): integrin alpha 2 [K06481]
* itga5 (108237631): integrin alpha 5 [K06484]
* 108246081: integrin alpha 5 [K06484]
* itgav (108247800): integrin alpha V [K06487]
* itgb3a (108243758): integrin beta 3 [K06493]
* 108248812: integrin beta 3 [K06493]
* cd63 (108237672): CD63 antigen [K06497]
* 108247818: CD63 antigen [K06497]
* 108240830: high affinity immunoglobulin gamma Fc receptor I [K06498]
* lamp2 (108231351): lysosomal-associated membrane protein 1/2 [K06528]
* lamp1b (108232362): lysosomal-associated membrane protein 1/2 [K06528]
* lamp1a (108251586): lysosomal-associated membrane protein 1/2 [K06528]
* pla2r1 (108228228): secretory phospholipase A2 receptor isoform X1 [K06560]
* mrc1a (108230513): macrophage mannose receptor 1 [K06560]
* 108231074: macrophage mannose receptor 1 isoform X3 [K06560]
* 108232841: LOW QUALITY PROTEIN: macrophage mannose receptor 1-like [K06560]
* 108232951: macrophage mannose receptor 1-like [K06560]
* 108232963: macrophage mannose receptor 1-like [K06560]
* mrc2 (108243805): C-type mannose receptor 2 [K06560]
* itgb5 (108238851): integrin beta 5 [K06588]
* 108242636: H-2 class I histocompatibility antigen, Q9 alpha chain [K06751]
* 108246365: major histocompatibility complex class I-related gene protein isoform X1 [K06751]
* 108251727: H-2 class II histocompatibility antigen, A-U alpha chain-like [K06752]
* 112450705: immunoglobulin heavy chain [K06856]
* sec61g (108243169): protein transport protein Sec61 subunit gamma [K07342]
* 108228966: tubulin alpha-1C chain [K07374]
* 108234222: tubulin alpha-1B chain-like [K07374]
* 108236391: tubulin alpha-1B chain-like [K07374]
* 108237630: tubulin alpha-1B chain-like [K07374]
* 108240406: tubulin alpha chain [K07374]
* 108240407: tubulin alpha chain-like [K07374]
* 108240438: tubulin alpha chain [K07374]
* tuba1c (108247625): tubulin alpha-1C chain [K07374]
* 108247626: tubulin alpha-1B chain [K07374]
* 108247966: tubulin alpha-1B chain-like [K07374]
* 108249182: tubulin alpha-1C chain [K07374]
* tuba5 (108249557): tubulin alpha 5 [K07374]
* 108251018: tubulin alpha-1B chain-like [K07374]
* 108251627: tubulin alpha-1A chain [K07374]
* tubb5 (108235438): tubulin beta-5 chain [K07375]
* 108241492: tubulin beta-4A chain [K07375]
* 108241762: tubulin beta-4B chain [K07375]
* tubb2b (108246436): tubulin beta-2b chain [K07375]
* 108251789: tubulin beta-6 chain [K07375]
* rac2 (108231305): Ras-related C3 botulinum toxin substrate 2 [K07860]
* rab27a (108250577): Ras-related protein Rab-27A [K07885]
* rab27b (108228659): Ras-related protein Rab-27B [K07886]
* 108233543: Ras-related protein Rab-27B [K07886]
* rab5aa (108241608): Ras-related protein Rab-5A [K07887]
* 108249324: Ras-related protein Rab-5A [K07887]
* rab5b (108238858): Ras-related protein Rab-5B [K07888]
* rab5c (108243817): Ras-related protein Rab-5C [K07889]
* 108245972: Ras-related protein Rab-5C [K07889]
* 108235796: Ras-related protein Rab-7A [K07897; EC 3.6.5.2]
* rab7a (108241217): Ras-related protein Rab-7A [K07897; EC 3.6.5.2]
* si:dkey-13a21.4 (108244383): Ras-related protein Rab-7A [K07897; EC 3.6.5.2]
* cyba (108250930): cytochrome b-245, alpha polypeptide [K08009]
* ncf2 (108235289): neutrophil cytosolic factor 2 [K08010]
* ncf1 (108243598): neutrophil cytosolic factor 1 [K08011]
* ncf4 (108230882): neutrophil cytosolic factor 4 [K08012]
* canx (108251406): calnexin isoform X2 [K08054]
* calr (108230540): calreticulin [K08057]
* calr3b (108232876): calreticulin 3b [K08057]
* 108228513: phosphoinositide 3-kinase regulatory subunit 4 [K08333; EC 2.7.11.1]
* becn1 (108248934): beclin [K08334]
* atg7 (108231482): ubiquitin-like modifier-activating enzyme ATG7 [K08337]
* atg5 (108243242): autophagy protein 5 [K08339]
* zgc:92606 (108235459): gamma-aminobutyric acid receptor-associated protein-like 1 [K08341]
* gabarapl2 (108246596): gamma-aminobutyric acid receptor-associated protein-like 2 [K08341]
* 108251104: gamma-aminobutyric acid receptor-associated protein-like 2 [K08341]
* gabarapa (108251470): GABA(A) receptor-associated protein a [K08341]
* 108236104: cysteine protease ATG4 [K08342; EC 3.4.22.-]
* atg4c (108238372): cysteine protease ATG4 [K08342; EC 3.4.22.-]
* atg4b (108241211): cysteine protease ATG4 [K08342; EC 3.4.22.-]
* atg4da (108244328): cysteine protease ATG4 [K08342; EC 3.4.22.-]
* atg3 (108241828): ubiquitin-like-conjugating enzyme ATG3 [K08343]
* stx7l (108231748): syntaxin 7 [K08488]
* stx18 (108239821): syntaxin 18 [K08492]
* 108239098: synaptosomal-associated protein 23 [K08508]
* vamp7 (108237933): vesicle-associated membrane protein 7 [K08515]
* sec22bb (108230847): vesicle transport protein SEC22 [K08517]
* sec22ba (108248531): vesicle transport protein SEC22 [K08517]
* sec61b (108241121): protein transport protein Sec61 subunit beta [K09481]
* 108230428: collectin-12 [K10062]
* colec11 (108234139): collectin-11 isoform X1 [K10066]
* 108228785: pulmonary surfactant-associated protein D-like [K10068]
* m6pr (108235439): cation-dependent mannose-6-phosphate receptor [K10089]
* 108239773: toll-like receptor 2 type-2 [K10159]
* tlr18 (108243184): toll-like receptor 18 isoform X2 [K10159]
* tlr2 (108248293): toll-like receptor 2 [K10159]
* dync1h1 (108234708): dynein cytoplasmic 1 heavy chain [K10413]
* dync2h1 (108244649): dynein cytoplasmic 2 heavy chain [K10414]
* dync1li1 (108241883): dynein cytoplasmic 1 light intermediate chain [K10416]
* dync1li2 (108251740): dynein cytoplasmic 1 light intermediate chain [K10416]
* dync2li1 (108245096): dynein cytoplasmic 2 light intermediate chain [K10417]
* dynll1 (108233582): dynein light chain LC8-type [K10418]
* dynll2b (108236914): dynein light chain LC8-type [K10418]
* dynll2a (108247290): dynein light chain LC8-type [K10418]
* dynlrb1 (108228607): dynein light chain roadblock-type [K10419]
* 108230106: dynein light chain roadblock-type [K10419]
* dynlt3 (108232504): dynein light chain Tctex-type 1/3 [K10420]
* dynlt1b (108240057): dynein light chain Tctex-type 1/3 [K10420]
* 108251270: dynein light chain Tctex-type 1/3 [K10420]
* dctn2 (108231714): dynactin 2 [K10424]
* dctn3 (108243207): dynactin 3 [K10425]
* dctn4 (108242088): dynactin 4 [K10426]
* dctn5 (108236053): dynactin 5 [K10427]
* dctn6 (108241550): dynactin 6 [K10428]
* map1lc3a (108228605): microtubule-associated proteins 1A/1B light chain 3A [K10435]
* map1lc3c (108229683): microtubule-associated proteins 1A/1B light chain 3C [K10435]
* map1lc3cl (108231304): microtubule-associated proteins 1A/1B light chain 3C [K10435]
* map1lc3b (108250086): microtubule-associated proteins 1A/1B light chain 3B [K10435]
* sec61a1 (108235565): protein transport protein Sec61 subunit alpha-like 1 [K10956]
* 108241220: protein transport protein Sec61 subunit alpha-like 1 [K10956]
* 108243348: aminopeptidase N [K11140; EC 3.4.11.2]
* 108243351: aminopeptidase Ey isoform X1 [K11140; EC 3.4.11.2]
* anpeplb (108243476): alanyl (membrane) aminopeptidase a [K11140; EC 3.4.11.2]
* 108251442: aminopeptidase Ey-like [K11140; EC 3.4.11.2]
* 108251443: aminopeptidase Ey [K11140; EC 3.4.11.2]
* hgs (108241358): hepatocyte growth factor-regulated tyrosine kinase substrate [K12182]
* eea1 (108239968): early endosome antigen 1 [K12478]
* nos1 (108246938): nitric oxide synthase, brain isoform X1 [K13240; EC 1.14.13.39]
* stx4 (108248034): syntaxin 4 [K13502]
* vamp2 (108233871): vesicle-associated membrane protein 2 [K13504]
* 108242626: vesicle-associated membrane protein 2 [K13504]
* vamp3 (108235579): vesicle-associated membrane protein 3 [K13505]
* stx12 (108244448): syntaxin 12/13 [K13813]
* coro1a (108237784): coronin-1A [K13882]
* rilp (108246021): Rab-interacting lysosomal protein [K13883]
* marco (108238803): macrophage receptor with collagenous structure [K13884]
* scarb1 (108245397): scavenger receptor class B, member 1 [K13885]
* 108251015: lysozyme C [K13915; EC 3.2.1.17]
* 108251016: lysozyme C-like [K13915; EC 3.2.1.17]
* actr1b (108231047): centractin [K16575]
* actr10 (108231737): actin-related protein 10 [K16576]
* thbs1b (108233501): thrombospondin-1 [K16857]
* 108236340: thrombospondin-1 [K16857]
* atg16l1 (108250975): autophagy-related protein 16-1 [K17890]
* rubcn (108234354): run domain Beclin-1 interacting and cysteine-rich containing protein [K19330]
* 108234478: rab5 GDP/GTP exchange factor-like [K20131]
* 108239651: oxysterol-binding protein-related protein 1 isoform X1 [K20174]
* vps11 (108249511): vacuolar protein sorting-associated protein 11 [K20179]
* vps16 (108250859): vacuolar protein sorting-associated protein 16 [K20180]
* vps18 (108231723): vacuolar protein sorting-associated protein 18 [K20181]
* vps33a (108236450): vacuolar protein sorting-associated protein 33A [K20182]
* vps39 (108232109): Vam6/Vps39-like protein vacuolar protein sorting-associated protein 39 [K20183]
* vps41 (108230508): vacuolar protein sorting-associated protein 41 [K20184]
* mon1bb (108231133): vacuolar fusion protein MON1 [K20195]
* mon1a (108244403): vacuolar fusion protein MON1 [K20195]
* 108228783: autophagy-related protein 16-2 [K20868]
* uvrag (108244699): UV radiation resistance-associated gene protein [K21249]
* cybb (108251269): cytochrome b-245 heavy chain [K21421; EC 1.-.-.-]
* hvcn1 (108249432): voltage-gated hydrogen channel 1 [K22644]
* dnm2a (108241323): dynamin-3 isoform X1 [K23484; EC 3.6.5.5]
* dnm2b (108241487): dynamin-2 isoform X1 [K23484; EC 3.6.5.5]
* ccz1 (108237092): vacuolar fusion protein CCZ1, animal type [K27045]
* gapvd1 (108236543): GTPase-activating protein and VPS9 domain-containing protein 1 [K27566]
